Organism: Secale cereale
Source: MapMan bin assignment (PLAZA 5.0)

Genes assigned to this bin (4):
GWHGASIY004892, GWHGASIY004894, GWHGASIY008326, GWHGASIY041756

MapMan bin: RNA processing > pre-mRNA splicing > U2-type-intron-specific major spliceosome > U4/U6 small nuclear ribonucleoprotein particle (snRNP) > protein factor (PRPF31)
Identifier: 16.2.1.3.3
Parent bin: RNA processing > pre-mRNA splicing > U2-type-intron-specific major spliceosome > U4/U6 small nuclear ribonucleoprotein particle (snRNP)
